Path2Models BMID000000141553: Cyanoamino acid metabolism
Organism: Thioalkalivibrio sp. (strain K90mix)
7 reactions and 12 genes.
The model assigns no subsystems; reactions are grouped by the KEGG pathway of their KEGG reaction, so a group may be only a fragment of its pathway. Arrows are two-way because the pipeline did not curate directions.

1. 5,10-Methylenetetrahydrofolate:glycine hydroxymethyltransferase (MNXR2619_i), EC 2.1.2.1
   (6R)-5,10-methylenetetrahydrofolate + H2O + glycine <=> L-serine + (6S)-5,6,7,8-tetrahydrofolate  (intracellular)
   Genes: TK90_1887 or TK90_1720 or MetaCyc_GH8D_1932_MONOMER

2. alpha-Aminopropiononitrile aminohydrolase (MNXR35865_i), EC 3.5.5.1
   H(+) + 2 H2O + alpha-aminopropionitrile <=> NH4(+) + alanine  (intracellular)
   Genes: TK90_1987

3. gamma-Amino-gamma-cyanobutanoate aminohydrolase (MNXR59296_i), EC 3.5.5.1
   2 H2O + gamma-Amino-gamma-cyanobutanoate <=> NH4(+) + glutamate(1-)  (intracellular)
   Genes: TK90_1987

4. L-aspartate:ammonia ligase (AMP-forming) (MNXR844_i), EC 6.3.1.1, 6.3.5.4
   H(+) + diphosphate(3-) + AMP + L-asparagine zwitterion <=> NH4(+) + ATP + L-aspartate(1-)  (intracellular)
   Genes: TK90_0032 or TK90_1756 or TK90_2515 or TK90_2520 or MetaCyc_GH8D_32_MONOMER or MetaCyc_GH8D_2571_MONOMER or MetaCyc_GH8D_2576_MONOMER

5. L-Asparagine amidohydrolase (MNXR842_i), EC 3.5.1.1, 3.5.1.38, 3.5.5.4
   NH4(+) + L-aspartate(1-) <=> L-asparagine zwitterion + H2O  (intracellular)
   Genes: TK90_0032 or TK90_1756 or TK90_2515 or TK90_2520

6. (5-Glutamyl)-peptide:amino-acid 5-glutamyltransferase (MNXR41383_i), EC 2.3.2.2
   H2O + gamma-Glutamyl-beta-cyanoalanine <=> H(+) + 3-cyano-L-alaninate + L-glutamate  (intracellular)
   Genes: TK90_0093

7. gamma-Glutamyl-beta-aminopropiononitrile amidohydrolase (MNXR59575_i), EC 2.3.2.2
   H2O + gamma-glutamyl-beta-aminopropiononitrile <=> β-aminopropionitrile + L-glutamate  (intracellular)
   Genes: TK90_0093

Genes: TK90_1887, TK90_1720, MetaCyc_GH8D_1932_MONOMER, TK90_1987, TK90_0093, TK90_0032, TK90_1756, TK90_2515, TK90_2520, MetaCyc_GH8D_32_MONOMER, MetaCyc_GH8D_2571_MONOMER, MetaCyc_GH8D_2576_MONOMER